Organism: Chitinolyticbacter meiyuanensis SYBC-H1, genome GCF_008033135.1 (Betaproteobacteria); 2 of 3 orthologous groups of one pathway present.

- LipA, Lipoate synthase (COG0320; EC 2.8.1.8): FLM21_RS20280 (WP_148717315.1, 323 aa)
- LipB, Lipoate-protein ligase B (COG0321; EC 2.3.1.181): FLM21_RS20275 (WP_148717623.1, 202 aa)
Not found in this genome: LplA (COG0095)

Pathway or system: Lipoate biosynthesis.
